Miscellaneous in Stenotrophomonas maltophilia ATCC 19867
Subsystem of AGORA2 Stenotrophomonas maltophilia ATCC 19867, a genome-scale metabolic model of Stenotrophomonas maltophilia ATCC 19867, version 2.01. It holds 18 reactions and 27 genes.

reaction | equation | compartment | EC | gene rule | PMID
AAMNAOR: alpha-amino acid:NADP+ oxidoreductase (deaminating) | alpha-Amino acid + H2O + NADP+ <=> 2-Oxocarboxylate + NADPH + Ammonium | cytosol | - | G370_RS0119855 or G370_RS0119855 [WP_019662147.1] | -
LAAOR: L-amino-aicd:NAD+ oxidoreductase (deaminating) | H2O + L-2-Amino acid + NAD+ <=> 2-Oxocarboxylate + NADH + Ammonium | cytosol | - | G370_RS0119855 or G370_RS0119855 [WP_019662147.1] | -
AMDH: Amide hydrolase | Amide + H2O <=> R total + Ammonium | cytosol | - | (G370_RS0110110 or G370_RS0110110 [WP_019660500.1]) or (G370_RS0115400 [WP_019661403.1] or G370_RS0115400) or G370_RS0114800 | -
CSDPGS: cyclic 2,3-diphosphoglycerate synthase | 2,3-bisphosphonato-D-glycerate(5-) + ATP + H+ <=> ADP + Cyclic 2,3-bisphospho-D-glycerate + phosphate | cytosol | - | ispF [G370_RS0100775] or ispF [WP_005409005.1] | -
GLYALDPP: D-Glyceraldehyde 3-phosphate phosphatase | L-arginine + Glyceraldehyde 3-phosphate <=> H+ + L-N2-(2-Carboxyethyl)arginine + phosphate | cytosol | - | murA [WP_019659444.1] or murA [G370_RS0103890] | -
H2CO3D: Carboxylic Acid Dissociation | CO2 + H2O <=> H+ + Bicarbonate | cytosol | 4.2.1.1 | can [G370_RS0109430] or can [WP_005417406.1] | -
HMR_9492: Peptidylproline Cis-Trans-Isomerase | Peptidylproline-(Omega=0) <=> Peptidylproline-(Omega=180) | cytosol | 5.2.1.8 | G370_RS0104370 [WP_019659525.1] or G370_RS0101850 [WP_019659072.1] | -
HMR_9522: Aminoacyl-tRNA Aminoacylhydrolase | N-Substituted-Aminoacyl-tRNA + H2O => N-Substituted-Amino-Acid + tRNA | cytosol | 3.1.1.29 | G370_RS0109710 | -
HMR_9549: S-Adenosyl-L-Methionine:2- (3-Carboxy-3-Aminopropyl)-L-Histidine Methyltransferase | Peptide-2-[3-Carboxy-3-(Methylammonio)Propyl]-L-Histidine + S-Adenosyl-L-homocysteine + H+ <=> Peptide-2-(3-Carboxy-3-Aminopropyl)-L-Histidine + S-Adenosyl-L-methionine | cytosol | 2.1.1.98 | ygfZ [WP_019661199.1] | -
OHNADOR: alcohol:NAD+ oxidoreductase | 2-Hydroxymethylnaphthalene + NAD+ <=> 2-Naphthaldehyde + H+ + NADH | cytosol | - | acuI [WP_019660308.1] or adhP [G370_RS0100405] or G370_RS0119540 [WP_019662095.1] or G370_RS0119540 or G370_RS0113610 [WP_026347143.1] or G370_RS0100590 [WP_019658850.1] or G370_RS0106950 [WP_019659940.1] | -
OHOR: alcohol:NAD+ oxidoreductase | 1-Hydroxymethylnaphthalene + NAD+ <=> 1-Naphthaldehyde + H+ + NADH | cytosol | - | G370_RS0106950 [WP_019659940.1] or G370_RS0113610 [WP_026347143.1] or G370_RS0100590 [WP_019658850.1] or G370_RS0119540 or G370_RS0119540 [WP_019662095.1] or acuI [WP_019660308.1] or adhP [G370_RS0100405] | -
PDT: NAD+:peptide-diphthamide N-(ADP-D-ribosyl)transferase | NAD+ + Peptide diphthamide <=> H+ + Nicotinamide + Peptide N-(ADP-D-ribosyl)diphthamide | cytosol | - | G370_RS0118940 or G370_RS0113880 or G370_RS0118940 [WP_019661995.1] | -
POHNADOR: primary_alcohol:NAD+ oxidoreductase | Primary alcohol + NAD+ <=> Aldehyde + H+ + NADH | cytosol | - | G370_RS0106950 [WP_019659940.1] or G370_RS0113610 [WP_026347143.1] or G370_RS0100590 [WP_019658850.1] or G370_RS0119540 or G370_RS0119540 [WP_019662095.1] or acuI [WP_019660308.1] or adhP [G370_RS0100405] | -
ALDOR: Aldehyde:oxygen oxidoreductase | Aldehyde + H2O + O2 => R total + Hydrogen peroxide + H+ | cytosol | - | G370_RS0104025 [WP_019659467.1] | -
PPH: [Acetyl-CoA carboxylase] phosphate phosphohydrolase | [Acetyl-CoA carboxylase] phosphate + H2O <=> [Acetyl-CoA carboxylase] + H+ + phosphate | cytosol | - | G370_RS0117390 [WP_019661736.1] or G370_RS0110470 [WP_019660561.1] | -
PRDX: Peroxidase (Multiple Substrates) | Hydrogen peroxide + methanol => formaldehyde + 2 H2O | cytosol | 1.11.1.21, 1.11.1.6, 1.11.1.7 | (G370_RS0102855 [WP_010483232.1] or G370_RS0117865 or G370_RS0117865 [WP_019661812.1] or G370_RS0102855 or G370_RS0107450) or (G370_RS0107725 [WP_019660076.1] or G370_RS0118440 [WP_019661910.1]) | -
SOHOR: Secondary_alcohol:NAD+ oxidoreductase | Secondary alcohol + NAD+ <=> H+ + Ketone + NADH | cytosol | - | G370_RS0100590 [WP_019658850.1] or G370_RS0113610 [WP_026347143.1] or G370_RS0106950 [WP_019659940.1] or G370_RS0119540 [WP_019662095.1] or G370_RS0119540 or adhP [G370_RS0100405] or acuI [WP_019660308.1] | -
r0644: (S)-Methylmalonate Semialdehyde:Oxygen Oxidoreductase Valine, Leucine And Isoleucine Degradation | Methylmalonate + Hydrogen peroxide + H+ <=> 2-methyl-3-oxopropanoate + H2O + O2 | cytosol | 1.2.3.1 | G370_RS0104025 [WP_019659467.1] | -